Organism: Coffea canephora
Source: MapMan bin assignment (PLAZA 5.0)

Component mtRPL1 (1):
Cc05_g08460

Component mtRPL10 or psRPL10 (1):
Cc09_g02380

Component mtRPL11 (3):
Cc05_g16410, Cc05_g01560, Cc05_g01520

Component mtRPL13 (1):
Cc07_g00580

Component mtRPL14 (1):
Cc03_g11360

Component mtRPL15 (1):
Cc03_g13010

Component mtRPL17 (1):
Cc07_g18050

Component mtRPL18 (1):
Cc02_g34270

Component mtRPL19 (1):
Cc04_g11410

Component mtRPL20 (1):
Cc09_g08010

Component mtRPL21 (1):
Cc00_g18220

Component mtRPL22 (1):
Cc06_g06830

Component mtRPL23 (1):
Cc07_g15200

Component mtRPL24 (1):
Cc08_g05170

Component mtRPL27 (1):
Cc02_g25870

Component mtRPL28 (1):
Cc08_g08560

Component mtRPL29 (3):
Cc00_g03600, Cc00_g07690, Cc00_g30360

Component mtRPL30 (2):
Cc05_g02530, Cc05_g14180

Component mtRPL33 (1):
Cc03_g02550

Component mtRPL36 (1):
Cc06_g08400

Component mtRPL2-C-terminal (1):
Cc03_g12330

Component mtRPL3 (1):
Cc03_g00130

Component mtRPL4 (1):
Cc10_g04670

Component mtRPL6 (1):
Cc07_g09520

Component mtRPL7/L12 (6):
Cc00_g05000, Cc07_g10100, Cc11_g12810, Cc07_g07140, Cc09_g05760, Cc00_g05020

Component mtRPL9 (1):
Cc01_g04130

MapMan bin: Protein biosynthesis > organelle machinery > mitochondrial ribosome > large ribosomal subunit proteome
Identifier: 17.7.1.1
Parent bin: Protein biosynthesis > organelle machinery > mitochondrial ribosome
Child terms with annotated genes: Protein biosynthesis > organelle machinery > mitochondrial ribosome > large ribosomal subunit proteome > component mtRPL1 (1); Protein biosynthesis > organelle machinery > mitochondrial ribosome > large ribosomal subunit proteome > component mtRPL10 or psRPL10 (1); Protein biosynthesis > organelle machinery > mitochondrial ribosome > large ribosomal subunit proteome > component mtRPL11 (3); Protein biosynthesis > organelle machinery > mitochondrial ribosome > large ribosomal subunit proteome > component mtRPL13 (1); Protein biosynthesis > organelle machinery > mitochondrial ribosome > large ribosomal subunit proteome > component mtRPL14 (1); Protein biosynthesis > organelle machinery > mitochondrial ribosome > large ribosomal subunit proteome > component mtRPL15 (1); Protein biosynthesis > organelle machinery > mitochondrial ribosome > large ribosomal subunit proteome > component mtRPL17 (1); Protein biosynthesis > organelle machinery > mitochondrial ribosome > large ribosomal subunit proteome > component mtRPL18 (1); Protein biosynthesis > organelle machinery > mitochondrial ribosome > large ribosomal subunit proteome > component mtRPL19 (1); Protein biosynthesis > organelle machinery > mitochondrial ribosome > large ribosomal subunit proteome > component mtRPL20 (1); Protein biosynthesis > organelle machinery > mitochondrial ribosome > large ribosomal subunit proteome > component mtRPL21 (1); Protein biosynthesis > organelle machinery > mitochondrial ribosome > large ribosomal subunit proteome > component mtRPL22 (1); Protein biosynthesis > organelle machinery > mitochondrial ribosome > large ribosomal subunit proteome > component mtRPL23 (1); Protein biosynthesis > organelle machinery > mitochondrial ribosome > large ribosomal subunit proteome > component mtRPL24 (1); Protein biosynthesis > organelle machinery > mitochondrial ribosome > large ribosomal subunit proteome > component mtRPL27 (1); Protein biosynthesis > organelle machinery > mitochondrial ribosome > large ribosomal subunit proteome > component mtRPL28 (1); Protein biosynthesis > organelle machinery > mitochondrial ribosome > large ribosomal subunit proteome > component mtRPL29 (3); Protein biosynthesis > organelle machinery > mitochondrial ribosome > large ribosomal subunit proteome > component mtRPL30 (2); Protein biosynthesis > organelle machinery > mitochondrial ribosome > large ribosomal subunit proteome > component mtRPL33 (1); Protein biosynthesis > organelle machinery > mitochondrial ribosome > large ribosomal subunit proteome > component mtRPL36 (1); Protein biosynthesis > organelle machinery > mitochondrial ribosome > large ribosomal subunit proteome > component mtRPL2-C-terminal (1); Protein biosynthesis > organelle machinery > mitochondrial ribosome > large ribosomal subunit proteome > component mtRPL3 (1); Protein biosynthesis > organelle machinery > mitochondrial ribosome > large ribosomal subunit proteome > component mtRPL4 (1); Protein biosynthesis > organelle machinery > mitochondrial ribosome > large ribosomal subunit proteome > component mtRPL6 (1); Protein biosynthesis > organelle machinery > mitochondrial ribosome > large ribosomal subunit proteome > component mtRPL7/L12 (6); Protein biosynthesis > organelle machinery > mitochondrial ribosome > large ribosomal subunit proteome > component mtRPL9 (1)
